Glycerol degradation via glycerol kinase pathway in Hondaea fermentalgiana

Class: Polyol metabolism. Proteins placed by automatic annotation (unreviewed entries).

Sub-pathway: sn-glycerol 3-phosphate from glycerol
Step 1 of 1: glycerol kinase (EC 2.7.1.30). Genes: FCC1311_102982 (A0A2R5GU42)
  glycerol + ATP = sn-glycerol 3-phosphate + ADP + H(+) [RHEA:21644]

Not placed at a step:
Other members. Genes: FCC1311_070662 (A0A2R5GIY1)
